Organism: Actinidia chinensis
Source: MapMan bin assignment (PLAZA 5.0)

Genes assigned to this bin (2):
- Actinidia30941
- Actinidia05778

MapMan bin: Cytoskeleton organisation > actin and tubulin folding > post-CCT Tubulin folding pathway > TFC tubulin folding cofactors > cofactor (TFC-A)
Identifier: 20.3.3.1.1
Parent bin: Cytoskeleton organisation > actin and tubulin folding > post-CCT Tubulin folding pathway > TFC tubulin folding cofactors
